UDP-N-acetyl-alpha-D-glucosamine biosynthesis in Marinitenerispora sediminis

Class: Nucleotide-sugar biosynthesis. Proteins placed by automatic annotation (unreviewed entries).

Sub-pathway: UDP-N-acetyl-alpha-D-glucosamine from N-acetyl-alpha-D-glucosamine 1-phosphate
Step 1 of 1: UDP-N-acetylglucosamine diphosphorylase (EC 2.7.7.23); glucosamine-1-phosphate N-acetyltransferase (EC 2.3.1.157). Genes: glmU (DEF24_07545, A0A368T897)
  N-acetyl-alpha-D-glucosamine 1-phosphate + UTP + H(+) = UDP-N-acetyl-alpha-D-glucosamine + diphosphate [RHEA:13509]
  alpha-D-glucosamine 1-phosphate + acetyl-CoA = N-acetyl-alpha-D-glucosamine 1-phosphate + CoA + H(+) [RHEA:13725]
